Organism: Homo sapiens

Components:
- COXFA4 (Cytochrome c oxidase subunit FA4, UniProt O00483)
- NME4 (Nucleoside diphosphate kinase D, mitochondrial, UniProt O00746)
- NME1 (Nucleoside diphosphate kinase A, UniProt P15531)
- NME2 (Nucleoside diphosphate kinase B, UniProt P22392)
- ALDH3B2 (Aldehyde dehydrogenase family 3 member B2, UniProt P48448)
- NME3 (Nucleoside diphosphate kinase C, UniProt Q13232)
- NFXL1 (NF-X1-type zinc finger protein NFXL1, UniProt Q6ZNB6)
- GGT7 (Glutathione hydrolase 7, UniProt Q9UJ14)

hu.MAP: huMAP3_07150.1
Evidence: machine learning method evidence used in automatic assertion (ECO:0008004)

Complex: Predicted complex ALDH3B2-COXFA4-GGT7-NFXL1 and others
Complex Portal accession: CPX-21057